A KEGG organism pathway
Organism: Methylobacterium fujisawaense (Prokaryotes > Bacteria > Alphaproteobacteria > Methylobacterium)
Genes are placed on KEGG's reference pathway by orthology. The organism may not use every step.
Only part of this genome's gene assignments is listed here.

## Reactions
4-Maleylacetoacetate <=> 4-Fumarylacetoacetate (R03181, EC 5.2.1.2). Catalysed by maleylacetoacetate isomerase: maiA (ABC766_20965).
3-Fumarylpyruvate => Pyruvate + Fumarate. 3-Fumarylpyruvate + H2O <=> Fumarate + Pyruvate (R01085, EC 3.7.1.20). Catalysed by fumarylpyruvate hydrolase: ABC766_24245.
2,4-Dihydroxyhept-2-enedioate => Succinate semialdehyde. Succinate semialdehyde + Pyruvate <=> 2,4-Dihydroxyhept-2-enedioate (R01647, EC 4.1.2.52). Catalysed by 4-hydroxy-2-oxoheptanedioate aldolase: ABC766_05455.
3,4-Dihydroxyphenylethyleneglycol <=> 3,4-Dihydroxymandelaldehyde. 3,4-Dihydroxyphenylethyleneglycol + NAD+ <=> 3,4-Dihydroxymandelaldehyde + NADH + H+ (R04880, EC 1.1.1.1). Catalysed by alcohol dehydrogenase, propanol-preferring: ABC766_19120.

Name of this pathway: Tyrosine metabolism - Methylobacterium fujisawaense
KEGG pathway mfuj00350
Class: Metabolism > Amino acid metabolism
